A KEGG organism pathway
Organism: Nocardiopsis exhalans (Prokaryotes > Bacteria > Actinomycetota > Nocardiopsis)
Derived from the reference map by orthology, which does not show that the pathway is active here.

## Reaction sequence 1 (genes listed for only part of it)
1) D-Glucose 1-phosphate => ADP-glucose. Reaction R00948. No gene is listed for this step.
2) ADP-glucose => Amylose. Reaction R02421. No gene is listed for this step.
3) Amylose <=> Starch (R02110, EC 2.4.1.18). Catalysed by 1,4-alpha-glucan branching enzyme: glgB (NE857_07430).
4) Starch => Maltodextrin. Starch + n H2O <=> (n+1) Maltodextrin (R11261, EC 3.2.1.68). Catalysed by isoamylase: glgX (NE857_20320).
5) Maltodextrin <=> 1-alpha-D-[(1->4)-alpha-D-Glucosyl](n-1)-alpha-D-glucopyranoside (R01824, EC 5.4.99.15). Catalysed by (1->4)-alpha-D-glucan 1-alpha-D-glucosylmutase: treY (NE857_15840).
6) 1-alpha-D-[(1->4)-alpha-D-Glucosyl](n-1)-alpha-D-glucopyranoside => alpha,alpha-Trehalose. 1-alpha-D-[(1->4)-alpha-D-Glucosyl](n-1)-alpha-D-glucopyranoside + H2O <=> alpha,alpha-Trehalose + Maltodextrin (R11256, EC 3.2.1.141). Catalysed by maltooligosyltrehalose trehalohydrolase: treZ (NE857_15865).

## Further reactions
- D-Glucose 1-phosphate => UDP-glucose. UTP + D-Glucose 1-phosphate <=> Diphosphate + UDP-glucose (R00289, EC 2.7.7.9). Catalysed by UTP--glucose-1-phosphate uridylyltransferase: galU (NE857_30065).
- Starch => D-Glucose 1-phosphate. Starch + Orthophosphate <=> Amylose + D-Glucose 1-phosphate (R02111, EC 2.4.1.1). Catalysed by 4-alpha-glucanotransferase: malQ (NE857_25675).
- D-Glucose => D-Glucose 6-phosphate. ATP + D-Glucose <=> ADP + D-Glucose 6-phosphate (R00299, EC 2.7.1.2). Catalysed by glucokinase: NE857_05425, NE857_23540.
- D-Glucose 6-phosphate <=> D-Fructose 6-phosphate (R00771, EC 5.3.1.9). Catalysed by glucose-6-phosphate isomerase: pgi (NE857_19960).
- UDP-glucose + D-Glucose 6-phosphate => alpha,alpha'-Trehalose 6-phosphate. UDP-glucose + alpha-D-Glucose 6-phosphate <=> UDP + alpha,alpha'-Trehalose 6-phosphate (R02737, EC 2.4.1.15). Catalysed by trehalose 6-phosphate synthase: NE857_30745.
- alpha,alpha'-Trehalose 6-phosphate => alpha,alpha-Trehalose. alpha,alpha'-Trehalose 6-phosphate + H2O <=> alpha,alpha-Trehalose + Orthophosphate (R02778, EC 3.1.3.12). Catalysed by trehalose 6-phosphate phosphatase: otsB (NE857_30765).
- alpha,alpha-Trehalose => alpha,alpha'-Trehalose 6-phosphate. alpha,alpha-Trehalose + Protein N(pi)-phospho-L-histidine <=> alpha,alpha'-Trehalose 6-phosphate + Protein histidine (R02780, EC 2.7.1.201). Catalysed by sugar PTS system EIIA component: NE857_28055.
- alpha-Maltose 1-phosphate => Amylose. alpha-Maltose 1-phosphate + Amylose(n) <=> Orthophosphate + Amylose(n+2) (R09994, EC 2.4.99.16). Catalysed by starch synthase (maltosyl-transferring): NE857_07445.
- Cellulose => Cellobiose. Cellulose + H2O <=> Cellulose + Cellobiose (R02886, EC 3.2.1.91). Catalysed by cellulose 1,4-beta-cellobiosidase: NE857_15055.
- Cellobiose => D-Glucose. Cellobiose + H2O <=> 2 D-Glucose (R00306, EC 3.2.1.21). Catalysed by beta-glucosidase: NE857_26900, NE857_32195; beta-glucosidase: NE857_11095, NE857_19520.
- Cellulose => Cellodextrin. Cellulose + H2O <=> Cellulose + Cellodextrin (R11307, EC 3.2.1.4). Catalysed by endoglucanase: NE857_02575, NE857_12690, NE857_18960.
- Cellodextrin => Cellobiose + D-Glucose. Cellodextrin + (n-2) H2O <=> (n-2) D-Glucose + Cellobiose (R02887, EC 3.2.1.21). Catalysed by beta-glucosidase: NE857_26900, NE857_32195; beta-glucosidase: NE857_11095, NE857_19520.
- Cellodextrin <=> Cellobiose (R11308, EC 3.2.1.4, 3.2.1.91). Catalysed by endoglucanase: NE857_02575, NE857_12690, NE857_18960; cellulose 1,4-beta-cellobiosidase: NE857_15055.
- Starch <=> Dextrin + Maltose (R02112, EC 3.2.1.1). Catalysed by alpha-amylase: NE857_23800; maltose alpha-D-glucosyltransferase / alpha-amylase: treS (NE857_07440).
- Maltose => D-Glucose. Maltose + H2O <=> 2 D-Glucose (R00028, EC 3.2.1.20). Catalysed by alpha-glucosidase: NE857_10555, NE857_15700, NE857_19395, NE857_25300.
- Maltose <=> alpha,alpha-Trehalose (R01557, EC 5.4.99.16). Catalysed by maltose alpha-D-glucosyltransferase / alpha-amylase: treS.
- Maltose => Maltose 6'-phosphate. Protein N(pi)-phospho-L-histidine + Maltose <=> Protein histidine + Maltose 6'-phosphate (R04111, EC 2.7.1.208). Catalysed by sugar PTS system EIIA component: NE857_28055.
- Maltose => D-Glucose + Amylose. Amylose + n D-Glucose <=> n Maltose (R05196, EC 2.4.1.25). Catalysed by 4-alpha-glucanotransferase: malQ.
- Maltose => alpha-Maltose 1-phosphate. ATP + Maltose <=> ADP + alpha-Maltose 1-phosphate (R09945, EC 2.7.1.175). Catalysed by maltokinase: NE857_07435.
- Dextrin => D-Glucose. Dextrin + H2O <=> D-Glucose + Dextrin (R01791, EC 3.2.1.10). Catalysed by oligo-1,6-glucosidase: NE857_20935.
- Maltodextrin => Maltose. Maltodextrin + H2O <=> Maltose (R11262, EC 3.2.1.1). Catalysed by alpha-amylase: NE857_23800; maltose alpha-D-glucosyltransferase / alpha-amylase: treS.
- Sucrose => D-Glucose + D-Fructose. Sucrose + H2O <=> D-Fructose + D-Glucose (R00801, EC 3.2.1.10, 3.2.1.20). Catalysed by oligo-1,6-glucosidase: NE857_20935; alpha-glucosidase: NE857_10555, NE857_15700, NE857_19395, NE857_25300.
- D-Fructose => D-Fructose 6-phosphate. ATP + D-Fructose <=> ADP + D-Fructose 6-phosphate (R00760, EC 2.7.1.4). Catalysed by fructokinase: NE857_02390.
- Isomaltose => D-Glucose. Isomaltose + H2O <=> alpha-D-Glucose + D-Glucose (R01718, EC 3.2.1.10). Catalysed by oligo-1,6-glucosidase: NE857_20935.
- beta-D-Glucoside => D-Glucose. beta-D-Glucoside + H2O <=> D-Glucose + ROH (R03527, EC 3.2.1.21). Catalysed by beta-glucosidase: NE857_26900, NE857_32195; beta-glucosidase: NE857_11095, NE857_19520.

This pathway is Starch and sucrose metabolism - Nocardiopsis exhalans.
KEGG pathway nex00500
Class: Metabolism > Carbohydrate metabolism
